A KEGG organism pathway
Organism: Acetivibrio saccincola (Prokaryotes > Bacteria > Clostridia > Acetivibrio)
Genes are placed on KEGG's reference pathway by orthology. The organism may not use every step.

[Reactions]
- dTDP-glucose => dTDP-4-oxo-6-deoxy-D-glucose. dTDP-glucose <=> dTDP-4-oxo-6-deoxy-D-glucose + H2O (R06513, EC 4.2.1.46). Catalysed by dTDP-glucose 4,6-dehydratase: rffG (HVS_07450).
- D-Glucose 1-phosphate <=> D-Glucose 6-phosphate (R08639, EC 5.4.2.2). Catalysed by phosphoglucomutase: pgcA (HVS_10890).
- D-Glucose => D-Glucose 6-phosphate. ATP + D-Glucose <=> ADP + D-Glucose 6-phosphate (R00299, EC 2.7.1.2). Catalysed by glucokinase: glkA1 (HVS_06330), glkA2 (HVS_15220).

The pathway described above: Streptomycin biosynthesis - Acetivibrio saccincola
KEGG pathway hsc00521
Class: Metabolism > Biosynthesis of other secondary metabolites
